Pathway: Propanoate metabolism - Corynebacterium kroppenstedtii
KEGG pathway ckp00640
Organism: Corynebacterium kroppenstedtii (Prokaryotes > Bacteria > Actinomycetota > Corynebacterium)
Derived from the reference map by orthology, which does not show that the pathway is active here.
Class: Metabolism > Carbohydrate metabolism

Propanoyl-CoA metabolism, propanoyl-CoA => succinyl-CoA (module M00741, complete in this genome)
(1) Propanoyl-CoA => (S)-Methylmalonyl-CoA. ATP + Propanoyl-CoA + HCO3- <=> ADP + Orthophosphate + (S)-Methylmalonyl-CoA (R01859, EC 6.4.1.3). Catalysed by acetyl-CoA/propionyl-CoA/long-chain acyl-CoA carboxylase, biotin carboxylase, biotin carboxyl carrier protein: accBC (ckrop_1542); propionyl-CoA/long-chain acyl-CoA carboxylase carboxyl transferase subunit: accD (ckrop_1529); acyl-CoA carboxylase epsilon subunit: accE (ckrop_1530).
(2) (S)-Methylmalonyl-CoA <=> (R)-Methylmalonyl-CoA. (R)-Methylmalonyl-CoA <=> (S)-Methylmalonyl-CoA (R02765, EC 5.1.99.1). Catalysed by methylmalonyl-CoA/ethylmalonyl-CoA epimerase: ckrop_1271.
(3) (R)-Methylmalonyl-CoA <=> Succinyl-CoA (R00833, EC 5.4.99.2). Catalysed by methylmalonyl-CoA mutase: mcmB (ckrop_0928), mcmA (ckrop_0929).

Further reactions
* Propenoyl-CoA <=> 3-Hydroxypropionyl-CoA. 3-Hydroxypropionyl-CoA <=> Propenoyl-CoA + H2O (R03045, EC 4.2.1.17). Catalysed by enoyl-CoA hydratase: echA1 (ckrop_0420); 3-hydroxyacyl-CoA dehydrogenase / enoyl-CoA hydratase / 3-hydroxybutyryl-CoA epimerase: fadB1 (ckrop_0257).
* Propanoyl phosphate <=> Propanoyl-CoA. Propanoyl-CoA + Orthophosphate <=> Propanoyl phosphate + CoA (R00921, EC 2.3.1.8). Catalysed by phosphate acetyltransferase: pta (ckrop_1687).
* Enzyme N6-(dihydrolipoyl)lysine => Enzyme N6-(lipoyl)lysine. Enzyme N6-(dihydrolipoyl)lysine + NAD+ <=> Enzyme N6-(lipoyl)lysine + NADH + H+ (R07618, EC 1.8.1.4). Catalysed by dihydrolipoyl dehydrogenase: lpd (ckrop_1969).
* Propanoate <=> Propanoyl phosphate. ATP + Propanoate <=> ADP + Propanoyl phosphate (R01353, EC 2.7.2.1). Catalysed by acetate kinase: ack (ckrop_1686).
* Acetyl-CoA => Malonyl-CoA. ATP + Acetyl-CoA + HCO3- <=> ADP + Orthophosphate + Malonyl-CoA (R00742, EC 6.4.1.2). Catalysed by acetyl-CoA/propionyl-CoA/long-chain acyl-CoA carboxylase, biotin carboxylase, biotin carboxyl carrier protein: accBC.
* Malonyl-CoA <=> Acetyl-CoA. Malonyl-CoA + Pyruvate <=> Acetyl-CoA + Oxaloacetate (R00353, EC 2.1.3.1). Catalysed by methylmalonyl-CoA carboxyltransferase 5S subunit: oadA (ckrop_0042); methylmalonyl-CoA carboxyltransferase 12S subunit: ckrop_0043, ckrop_0044; methylmalonyl-CoA carboxyltransferase 1.3S subunit: ckrop_0045.
* (S)-Methylmalonyl-CoA <=> Propanoyl-CoA. (S)-Methylmalonyl-CoA + Pyruvate <=> Propanoyl-CoA + Oxaloacetate (R00930, EC 2.1.3.1). Catalysed by methylmalonyl-CoA carboxyltransferase 5S subunit: oadA.
* 2-Hydroxybutanoic acid <=> 2-Oxobutanoate. 2-Hydroxybutanoic acid + NAD+ <=> 2-Oxobutanoate + NADH + H+ (R01000, EC 1.1.1.27). Catalysed by L-lactate dehydrogenase: ldh (ckrop_0111), ckrop_1700.

Modules complete in this genome
* Propanoyl-CoA metabolism, propanoyl-CoA => succinyl-CoA (M00741)
